L-methionine biosynthesis via de novo pathway in Bifidobacterium catulorum

Class: Amino-acid biosynthesis. Proteins placed by automatic annotation (unreviewed entries).

Sub-pathway: L-homoserine from L-aspartate
Step 1 of 3: aspartate kinase (EC 2.7.2.4). Genes: DF200_07205 (A0A2U2MRM2), DF200_07210 (A0A2U2MRS5)
  L-aspartate + ATP = 4-phospho-L-aspartate + ADP [RHEA:23776]
Step 2 of 3: aspartate-semialdehyde dehydrogenase (EC 1.2.1.11). Genes: asd (DF200_07215, A0A2U2MRM1)
  L-aspartate 4-semialdehyde + phosphate + NADP(+) = 4-phospho-L-aspartate + NADPH + H(+) [RHEA:24284]
Step 3 of 3: homoserine dehydrogenase (EC 1.1.1.3). Genes: DF200_08475 (A0A2U2MQY9)
  L-homoserine + NAD(+) = L-aspartate 4-semialdehyde + NADH + H(+) [RHEA:15757]
  L-homoserine + NADP(+) = L-aspartate 4-semialdehyde + NADPH + H(+) [RHEA:15761]

Sub-pathway: L-methionine from L-homocysteine (MetE route)
Step 1 of 1: 5-methyltetrahydropteroyltriglutamate--homocysteine S-methyltransferase (EC 2.1.1.14). Genes: metE (DF200_00305, A0A2U2MV25)
  5-methyltetrahydropteroyltri-L-glutamate + L-homocysteine = tetrahydropteroyltri-L-glutamate + L-methionine [RHEA:21196]

Sub-pathway: O-acetyl-L-homoserine from L-homoserine
Step 1 of 1: homoserine O-acetyltransferase (EC 2.3.1.31). Genes: metAA (DF200_09675, A0A2U2MQC3)
  L-homoserine + acetyl-CoA = O-acetyl-L-homoserine + CoA [RHEA:13701]
